Gluconeogenesis in Campylobacter aviculae

Class: Carbohydrate biosynthesis. Proteins placed by automatic annotation (unreviewed entries).

Member: glucose-6-phosphate isomerase (EC 5.3.1.9). Genes: pgi (CQA76_08350, A0A4U7BKT6)
  alpha-D-glucose 6-phosphate = beta-D-fructose 6-phosphate [RHEA:11816]
Member: triose-phosphate isomerase (EC 5.3.1.1). Genes: CQA76_04835 (A0A4U7BUX5)
  D-glyceraldehyde 3-phosphate = dihydroxyacetone phosphate [RHEA:18585]
Member: phosphoenolpyruvate carboxykinase (ATP) (EC 4.1.1.49). Genes: pckA (CQA76_04445, A0A4U7BK76)
  oxaloacetate + ATP = phosphoenolpyruvate + ADP + CO2 [RHEA:18617]
